S-adenosyl-L-methionine biosynthesis in Draconibacterium sediminis

Class: Amino-acid biosynthesis. Proteins placed by automatic annotation (unreviewed entries).

Sub-pathway: S-adenosyl-L-methionine from L-methionine
Step 1 of 1: methionine adenosyltransferase (EC 2.5.1.6). Genes: metK (LH29_00450, A0A0D8JAW0)
  L-methionine + ATP + H2O = S-adenosyl-L-methionine + phosphate + diphosphate [RHEA:21080]
